Pathway: Integrated stress response (ISR) signaling pathway - Skermanella mucosa
KEGG pathway smuc04156
Organism: Skermanella mucosa (Prokaryotes > Bacteria > Alphaproteobacteria > Skermanella)
Projected from a reference pathway through KEGG orthologs, so not all of it need apply to this organism.
Class: Cellular Processes > Cell growth and death

## Genes
- htpG (JL100_025255): molecular chaperone HtpG [K04079]
- JL100_001305: tRNA-Met [K14230]
- JL100_004830: tRNA-Met [K14230]
- JL100_010525: tRNA-Met [K14230]
- JL100_011870: tRNA-Ile [K14230]
- JL100_016525: tRNA-Met [K14230]
- dnaK (JL100_029450): molecular chaperone DnaK [K04043]
- groL (JL100_011385): chaperonin GroEL [K04077; EC 5.6.1.7]
- groL (JL100_012170): chaperonin GroEL [K04077; EC 5.6.1.7]
- JL100_021485: molecular chaperone GroEL [K04077; EC 5.6.1.7]
- JL100_032485: molecular chaperone GroEL [K04077; EC 5.6.1.7]
- JL100_006650: gamma-glutamylcyclotransferase [K07232; EC 4.3.2.7]
- JL100_016740: gamma-glutamylcyclotransferase [K07232; EC 4.3.2.7]
